# RNA processing > RNA surveillance > exosome complex > EXO9 core complex > component CSL4

Organism: Brassica oleracea
Source: MapMan bin assignment (PLAZA 5.0)

Genes assigned to this bin (1):
- BolC6t39025H

Identifier: 16.4.1.1.8
Parent bin: RNA processing > RNA surveillance > exosome complex > EXO9 core complex
